Disease: lymphedema
Species: Mus musculus
Database: Rat Genome Database disease ontology annotations
Description: A lymphatic system disease that is characterized by the abnormal accumulation of lymph fluid in the body's tissues, leading to swelling.
Identifier: DOID:4977
Synonyms: early onset lymphedema; lymphatic edema; lymphedemas; lymphoedema; Nonne Milroy disease; Nonne Milroy lymphedema
Parent terms: is a lymphatic system disease
Child terms with annotated genes: yellow nail syndrome (1); hereditary lymphedema (20); microcephaly with or without chorioretinopathy, lymphedema, or mental retardation (1); Hennekam syndrome (3); ectodermal dysplasia and immunodeficiency 1 (1); hypotrichosis-lymphedema-telangiectasia syndrome (1); lymphedema-distichiasis syndrome (1); Aagenaes syndrome (1); Choanal Atresia and Lymphedema (1); Primary Lymphedema with Myelodysplasia (2)
Evidence codes: ISO sequence orthology

Genes annotated directly (23):
- Foxc2 (forkhead box C2): ISO from ClinVar PMID:25741868
- Nf1 (neurofibromin 1): ISO from ClinVar PMID:16944272
- Dchs1 (dachsous cadherin related 1): ISO from ClinVar PMID:25741868
- Flt4 (FMS-like tyrosine kinase 4): ISO from CTD; ISO from ClinVar PMID:10835628
- Gjc2 (gap junction protein, gamma 2): ISO PMID:20537300; ISO PMID:21266381
- Met (met proto-oncogene, receptor tyrosine kinase): ISO from ClinVar PMID:18564920
- Kmt2a (lysine (K)-specific methyltransferase 2A): ISO from ClinVar PMID:25741868
- Kcna1 (potassium voltage-gated channel, shaker-related subfamily, member 1): ISO from ClinVar PMID:23349320
- Col4a6 (collagen, type IV, alpha 6): ISO from ClinVar
- Ypel3 (yippee like 3): ISO from ClinVar PMID:25741868
- Pgf (placental growth factor): ISO PMID:20889885
- Col11a1 (collagen, type XI, alpha 1): ISO from ClinVar PMID:23967202
- Kif11 (kinesin family member 11): ISO from ClinVar PMID:25741868
- Gab1 (growth factor receptor bound protein 2-associated protein 1): ISO from ClinVar
- Fat4 (FAT atypical cadherin 4): ISO from ClinVar
- Hgf (hepatocyte growth factor): ISO from ClinVar PMID:25741868
- Rit1 (Ras-like without CAAX 1): ISO from ClinVar PMID:23791108
- Adamts3 (ADAM metallopeptidase with thrombospondin type 1 motif 3): ISO from ClinVar PMID:30450763
- Gata2 (GATA binding protein 2): ISO from ClinVar PMID:16199547; ISO from CTD PMID:21892158
- Unc45a (unc-45 myosin chaperone A): ISO from ClinVar PMID:25741868
- Adnp (activity-dependent neuroprotective protein): ISO from ClinVar PMID:28492532
- Celsr1 (cadherin, EGF LAG seven-pass G-type receptor 1): ISO from ClinVar PMID:25741868
- Acta2 (actin alpha 2, smooth muscle, aorta): ISO PMID:21510802

Further genes annotated to more specific terms (21):
- Gja1 (gap junction protein, alpha 1)
- Erg (ETS transcription factor)
- Ikbkg (inhibitor of kappaB kinase gamma)
- Txnrd3 (thioredoxin reductase 3)
- Ptpn14 (protein tyrosine phosphatase, non-receptor type 14)
- Piezo1 (piezo-type mechanosensitive ion channel component 1)
- Angpt2 (angiopoietin 2)
- Senp7 (SUMO1/sentrin specific peptidase 7)
- Ghsr (growth hormone secretagogue receptor)
- Ccbe1 (collagen and calcium binding EGF domains 1)
- Crebbp (CREB binding protein)
- Tbx19 (T-box 19)
- Col5a1 (collagen, type V, alpha 1)
- Vegfc (vascular endothelial growth factor C)
- Sos1 (SOS Ras/Rac guanine nucleotide exchange factor 1)
- Sox18 (SRY (sex determining region Y)-box 18)
- Thsd1 (thrombospondin, type I, domain 1)
- Mdfic (MyoD family inhibitor domain containing)
- Calcrl (calcitonin receptor-like)
- Ephb4 (Eph receptor B4)
- Tie1 (tyrosine kinase with immunoglobulin-like and EGF-like domains 1)
